Isopentenyl diphosphate biosynthesis via DXP pathway in Alkalilimnicola ehrlichii

Class: Isoprenoid biosynthesis. Proteins placed by automatic annotation (unreviewed entries).

Sub-pathway: isopentenyl diphosphate from 1-deoxy-D-xylulose 5-phosphate
Step 2 of 6: 2-C-methyl-D-erythritol 4-phosphate cytidylyltransferase (EC 2.7.7.60). Genes: ispD (CAL65_14290, A0A3E0WRT8)
  2-C-methyl-D-erythritol 4-phosphate + CTP + H(+) = 4-CDP-2-C-methyl-D-erythritol + diphosphate [RHEA:13429]
Step 3 of 6: 4-(cytidine 5'-diphospho)-2-C-methyl-D-erythritol kinase (EC 2.7.1.148). Genes: ispE (CAL65_01125, A0A3E0X1E5)
  4-CDP-2-C-methyl-D-erythritol + ATP = 4-CDP-2-C-methyl-D-erythritol 2-phosphate + ADP + H(+) [RHEA:18437]
Step 4 of 6: 2-C-methyl-D-erythritol 2,4-cyclodiphosphate synthase (EC 4.6.1.12). Genes: ispF (CAL65_14295, A0A3E0WPI6)
  4-CDP-2-C-methyl-D-erythritol 2-phosphate = 2-C-methyl-D-erythritol 2,4-cyclic diphosphate + CMP [RHEA:23864]
Step 5 of 6: (E)-4-hydroxy-3-methylbut-2-enyl-diphosphate synthase (flavodoxin) (EC 1.17.7.3). Genes: ispG (CAL65_21920, A0A3E0WFE1)
  (2E)-4-hydroxy-3-methylbut-2-enyl diphosphate + oxidized [flavodoxin] + H2O + 2 H(+) = 2-C-methyl-D-erythritol 2,4-cyclic diphosphate + reduced [flavodoxin] [RHEA:43604]
Step 6 of 6: 4-hydroxy-3-methylbut-2-enyl diphosphate reductase (EC 1.17.7.4). Genes: ispH (CAL65_08405, A0A3E0X103)
  isopentenyl diphosphate + 2 oxidized [2Fe-2S]-[ferredoxin] + H2O = (2E)-4-hydroxy-3-methylbut-2-enyl diphosphate + 2 reduced [2Fe-2S]-[ferredoxin] + 2 H(+) [RHEA:24488]
  dimethylallyl diphosphate + 2 oxidized [2Fe-2S]-[ferredoxin] + H2O = (2E)-4-hydroxy-3-methylbut-2-enyl diphosphate + 2 reduced [2Fe-2S]-[ferredoxin] + 2 H(+) [RHEA:24825]
